A KEGG organism pathway
Organism: Octadecabacter antarcticus (Prokaryotes > Bacteria > Alphaproteobacteria > Octadecabacter)
Genes are placed on KEGG's reference pathway by orthology. The organism may not use every step.

Reaction sequence 1:
(1) L-Glutamate => L-Glutamyl 5-phosphate. ATP + L-Glutamate <=> ADP + L-Glutamyl 5-phosphate (R00239, EC 2.7.2.11). Catalysed by glutamate 5-kinase: proB1 (OAN307_c26230), proB2 (OAN307_c40980).
(2) L-Glutamyl 5-phosphate => L-Glutamate 5-semialdehyde. L-Glutamate 5-semialdehyde + Orthophosphate + NADP+ <=> L-Glutamyl 5-phosphate + NADPH + H+ (R03313, EC 1.2.1.41). Catalysed by glutamate-5-semialdehyde dehydrogenase: proA1 (OAN307_c26220), proA2 (OAN307_c41000).
(3) L-Glutamate 5-semialdehyde <=> (S)-1-Pyrroline-5-carboxylate. L-Glutamate 5-semialdehyde <=> (S)-1-Pyrroline-5-carboxylate + H2O (R03314). Non-enzymatic.
(4) (S)-1-Pyrroline-5-carboxylate <=> L-Proline. L-Proline + NADP+ <=> (S)-1-Pyrroline-5-carboxylate + NADPH + H+ (R01251, EC 1.5.1.2). Catalysed by pyrroline-5-carboxylate reductase: proC1 (OAN307_c09830), proC2 (OAN307_c40990).

Reaction sequence 2:
(1) L-Proline => (S)-1-Pyrroline-5-carboxylate. L-Proline + Quinone <=> (S)-1-Pyrroline-5-carboxylate + Hydroquinone (R01253, EC 1.5.5.2). Catalysed by RHH-type transcriptional regulator, proline utilization regulon repressor / proline dehydrogenase / delta 1-pyrroline-5-carboxylate dehydrogenase: putA (OAN307_c34340).
(2) (S)-1-Pyrroline-5-carboxylate <=> L-Glutamate 5-semialdehyde. L-Glutamate 5-semialdehyde <=> (S)-1-Pyrroline-5-carboxylate + H2O (R03314). Non-enzymatic.
(3) L-Glutamate 5-semialdehyde => L-Glutamate. L-Glutamate 5-semialdehyde + NADP+ + H2O <=> L-Glutamate + NADPH + H+ (R13148, EC 1.2.1.88). Catalysed by RHH-type transcriptional regulator, proline utilization regulon repressor / proline dehydrogenase / delta 1-pyrroline-5-carboxylate dehydrogenase: putA.

Reaction sequence 3 (genes listed for only part of it):
(1) Putrescine => gamma-L-Glutamylputrescine. Reaction R07414. No gene is listed for this step.
(2) gamma-L-Glutamylputrescine => gamma-Glutamyl-gamma-aminobutyraldehyde. gamma-L-Glutamylputrescine + H2O + Oxygen <=> gamma-Glutamyl-gamma-aminobutyraldehyde + Ammonia + Hydrogen peroxide (R07415, EC 1.4.3.-). Catalysed by gamma-glutamylputrescine oxidase: puuB (OAN307_c24540).
(3) gamma-Glutamyl-gamma-aminobutyraldehyde => 4-(L-gamma-Glutamylamino)butanoate. gamma-Glutamyl-gamma-aminobutyraldehyde + NAD+ + H2O <=> 4-(L-gamma-Glutamylamino)butanoate + NADH + H+ (R07417, EC 1.2.1.99). Catalysed by 4-(gamma-glutamylamino)butanal dehydrogenase: OAN307_c43040. Alternatively: gamma-Glutamyl-gamma-aminobutyraldehyde + NADP+ + H2O <=> 4-(L-gamma-Glutamylamino)butanoate + NADPH + H+ (R07418, EC 1.2.1.99). Catalysed by 4-(gamma-glutamylamino)butanal dehydrogenase: OAN307_c43040.
(4) 4-(L-gamma-Glutamylamino)butanoate => 4-Aminobutanoate. Reaction R07419. No gene is listed for this step.

Further reactions:
* Agmatine => Putrescine. Agmatine + H2O <=> Putrescine + Urea (R01157, EC 3.5.3.11). Catalysed by agmatinase: speB1 (OAN307_c27280).
* N4-Acetylaminobutanal => 4-Acetamidobutanoate. N4-Acetylaminobutanal + NAD+ + H2O <=> 4-Acetamidobutanoate + NADH + H+ (R05050, EC 1.2.1.3). Catalysed by aldehyde dehydrogenase (NAD+): OAN307_c09540, OAN307_c06940, OAN307_c20630, puuC (OAN307_c38320).
* (S)-1-Pyrroline-5-carboxylate <=> L-Proline. L-Proline + NAD+ <=> (S)-1-Pyrroline-5-carboxylate + NADH + H+ (R01248, EC 1.5.1.2). Catalysed by pyrroline-5-carboxylate reductase: proC1, proC2.
* L-Arginine => L-Ornithine. L-Arginine + H2O <=> L-Ornithine + Urea (R00551, EC 3.5.3.1). Catalysed by arginase: arcA (OAN307_c23970).
* 4-Guanidinobutanamide => 4-Guanidinobutanoate. 4-Guanidinobutanamide + H2O <=> 4-Guanidinobutanoate + Ammonia (R03180, EC 3.5.1.4). Catalysed by amidase: OAN307_c19130, OAN307_c19150.
* 4-Guanidinobutanoate <=> 4-Aminobutanoate. 4-Guanidinobutanoate + H2O <=> 4-Aminobutanoate + Urea (R01990, EC 3.5.3.7). Catalysed by guanidinobutyrase: speB2 (OAN307_c27270).
* L-Arginine => 5-Guanidino-2-oxopentanoate. L-Arginine + Pyruvate <=> 5-Guanidino-2-oxopentanoate + L-Alanine (R08197, EC 2.6.1.84). Catalysed by arginine:pyruvate transaminase: aspC (OAN307_c22570).
* 5-Guanidino-2-oxopentanoate => 4-Guanidinobutanal. 5-Guanidino-2-oxopentanoate <=> 4-Guanidinobutanal + CO2 (R03178, EC 4.1.1.75). Catalysed by 5-guanidino-2-oxopentanoate decarboxylase: OAN307_c15390.
* Agmatine => N-Carbamoylputrescine. Agmatine + H2O <=> N-Carbamoylputrescine + Ammonia (R01416, EC 3.5.3.12). Catalysed by agmatine deiminase: OAN307_c39520.
* 4-Aminobutyraldehyde => 4-Aminobutanoate. 4-Aminobutyraldehyde + NADP+ + H2O <=> 4-Aminobutanoate + NADPH + H+ (R01986, EC 1.2.1.3). Catalysed by aldehyde dehydrogenase (NAD+): OAN307_c09540, OAN307_c06940, OAN307_c20630, puuC.
* 4-Aminobutyraldehyde => 4-Aminobutanoate. 4-Aminobutyraldehyde + NAD+ + H2O <=> 4-Aminobutanoate + NADH + H+ (R02549, EC 1.2.1.3). Catalysed by aldehyde dehydrogenase (NAD+): OAN307_c09540, OAN307_c06940, OAN307_c20630, puuC.
* Putrescine => 4-Aminobutyraldehyde. Putrescine + Pyruvate <=> 4-Aminobutyraldehyde + L-Alanine (R08714, EC 2.6.1.113). Catalysed by putrescine---pyruvate transaminase: OAN307_c24550.
* Creatine => Urea + Sarcosine. Creatine + H2O <=> Sarcosine + Urea (R01566, EC 3.5.3.3). Catalysed by creatinase: OAN307_c09630.
* Creatinine <=> Creatine. Creatinine + H2O <=> Creatine (R01884, EC 3.5.2.10). Catalysed by creatinine amidohydrolase: OAN307_c18770, OAN307_63p00140.
* Creatinine => N-Methylhydantoin. Creatinine + H2O <=> N-Methylhydantoin + Ammonia (R02922, EC 3.5.4.21). Catalysed by cytosine/creatinine deaminase: codA (OAN307_c07440), OAN307_c18720.
* N-Methylhydantoin <=> N-Carbamoylsarcosine. ATP + N-Methylhydantoin + 2 H2O <=> ADP + Orthophosphate + N-Carbamoylsarcosine (R03187, EC 3.5.2.14). Catalysed by N-methylhydantoinase A: OAN307_c36120, OAN307_c41750; N-methylhydantoinase B: OAN307_c36110, OAN307_c41760.
* L-Glutamate 5-semialdehyde => L-Glutamate. L-Glutamate 5-semialdehyde + NAD+ + H2O <=> L-Glutamate + NADH + H+ (R00245, EC 1.2.1.88). Catalysed by RHH-type transcriptional regulator, proline utilization regulon repressor / proline dehydrogenase / delta 1-pyrroline-5-carboxylate dehydrogenase: putA.
* (S)-1-Pyrroline-5-carboxylate => L-Glutamate. (S)-1-Pyrroline-5-carboxylate + NAD+ + 2 H2O <=> L-Glutamate + NADH + H+ (R00707, EC 1.2.1.88). Catalysed by RHH-type transcriptional regulator, proline utilization regulon repressor / proline dehydrogenase / delta 1-pyrroline-5-carboxylate dehydrogenase: putA.
* L-1-Pyrroline-3-hydroxy-5-carboxylate => Hydroxyproline. Hydroxyproline + NAD+ <=> L-1-Pyrroline-3-hydroxy-5-carboxylate + NADH + H+ (R03291, EC 1.5.1.2). Catalysed by pyrroline-5-carboxylate reductase: proC1, proC2.
* L-1-Pyrroline-3-hydroxy-5-carboxylate => Hydroxyproline. Hydroxyproline + NADP+ <=> L-1-Pyrroline-3-hydroxy-5-carboxylate + NADPH + H+ (R03293, EC 1.5.1.2). Catalysed by pyrroline-5-carboxylate reductase: proC1, proC2.
* L-4-Hydroxyglutamate semialdehyde => L-erythro-4-Hydroxyglutamate. L-erythro-4-Hydroxyglutamate + NADH + H+ <=> L-4-Hydroxyglutamate semialdehyde + NAD+ + H2O (R05051, EC 1.2.1.88). Catalysed by RHH-type transcriptional regulator, proline utilization regulon repressor / proline dehydrogenase / delta 1-pyrroline-5-carboxylate dehydrogenase: putA.
* L-erythro-4-Hydroxyglutamate => (4R)-4-Hydroxy-2-oxoglutarate. L-erythro-4-Hydroxyglutamate + 2-Oxoglutarate <=> (4R)-4-Hydroxy-2-oxoglutarate + L-Glutamate (R05052, EC 2.6.1.1). Catalysed by aspartate aminotransferase: aatA (OAN307_c15610); aspartate aminotransferase: tyrB (OAN307_c05340).
* L-erythro-4-Hydroxyglutamate => (4R)-4-Hydroxy-2-oxoglutarate. D-Aspartate + (4R)-4-Hydroxy-2-oxoglutarate <=> Oxaloacetate + L-erythro-4-Hydroxyglutamate (R05053, EC 2.6.1.21). Catalysed by D-alanine transaminase: dat (OAN307_c02250).
* L-1-Pyrroline-3-hydroxy-5-carboxylate => L-erythro-4-Hydroxyglutamate. L-1-Pyrroline-3-hydroxy-5-carboxylate + NAD+ + 2 H2O <=> L-erythro-4-Hydroxyglutamate + NADH + H+ (R04444, EC 1.2.1.88). Catalysed by RHH-type transcriptional regulator, proline utilization regulon repressor / proline dehydrogenase / delta 1-pyrroline-5-carboxylate dehydrogenase: putA.
* L-1-Pyrroline-3-hydroxy-5-carboxylate => L-erythro-4-Hydroxyglutamate. L-1-Pyrroline-3-hydroxy-5-carboxylate + NADP+ + 2 H2O <=> L-erythro-4-Hydroxyglutamate + NADPH + H+ (R04445, EC 1.2.1.88). Catalysed by RHH-type transcriptional regulator, proline utilization regulon repressor / proline dehydrogenase / delta 1-pyrroline-5-carboxylate dehydrogenase: putA.
* L-Proline <=> D-Proline (R01255, EC 5.1.1.4). Catalysed by proline racemase: OAN307_c00100.
* L-Ornithine <=> L-Proline. L-Ornithine <=> L-Proline + Ammonia (R00671, EC 4.3.1.12). Catalysed by ornithine cyclodeaminase: arcB2 (OAN307_c23960).
* Peptide => L-Proline. Peptide + H2O <=> L-Proline + Peptide (R00135, EC 3.4.11.5). Catalysed by proline iminopeptidase: pip (OAN307_c46750).

Compounds on the reference map, across all species:
Peptide; S-Adenosyl-L-methionine; Pyruvate; L-Glutamate; Glyoxylate; L-Arginine; L-Ornithine; Urea; Putrescine; L-Proline; Agmatine; Sarcosine; p-Coumaroyl-CoA; Creatine; Spermidine; 4-Aminobutanoate; Feruloyl-CoA; 5-Aminopentanoate; N-Carbamoylputrescine; L-Aspartate 4-semialdehyde; Nitric oxide; 4-Aminobutyraldehyde; Guanidinoacetate; Spermine; D-Proline; Creatinine; Homocarnosine; 1,3-Diaminopropane; 4-Guanidinobutanoate; N-Carbamoylsarcosine; 5-Amino-2-oxopentanoic acid; S-Adenosylmethioninamine; Hydroxyproline; L-Glutamate 5-semialdehyde; N-Acetyl-L-glutamate 5-semialdehyde; Nopaline; Phosphocreatine; N-Methylhydantoin; 4-Guanidinobutanal; N-Acetylputrescine; 4-Acetamidobutanoate; 4-Guanidinobutanamide; Phosphoguanidinoacetate; L-Glutamyl 5-phosphate; N2-Succinyl-L-arginine; Norspermidine; N2-Succinyl-L-ornithine; 1-Pyrroline-2-carboxylate; 5-Guanidino-2-oxopentanoate; (S)-1-Pyrroline-5-carboxylate; Octopine; L-1-Pyrroline-3-hydroxy-5-carboxylate; trans-3-Hydroxy-L-proline; N-Succinyl-L-glutamate; N-Succinyl-L-glutamate 5-semialdehyde; N(omega)-Hydroxyarginine; N4-Acetylaminobutanal; L-4-Hydroxyglutamate semialdehyde; L-Arginine phosphate; (4R)-4-Hydroxy-2-oxoglutarate; L-erythro-4-Hydroxyglutamate; Feruloylputrescine; gamma-L-Glutamylputrescine; gamma-Glutamyl-gamma-aminobutyraldehyde; 4-(L-gamma-Glutamylamino)butanoate; Carboxyspermidine; Carboxynorspermidine; p-Coumaroylputrescine; cis-3-Hydroxy-L-proline

Name of this pathway: Arginine and proline metabolism - Octadecabacter antarcticus
KEGG pathway oat00330
Class: Metabolism > Amino acid metabolism

Modules complete in this genome:
* Proline biosynthesis, glutamate => proline (M00015)
* Proline degradation, proline => glutamate (M00970)

Related pathways:
* Citrate cycle (TCA cycle); Arginine biosynthesis; Alanine, aspartate and glutamate metabolism; Glycine, serine and threonine metabolism; Cysteine and methionine metabolism; Lysine degradation; beta-Alanine metabolism; D-Amino acid metabolism; Glutathione metabolism; Glyoxylate and dicarboxylate metabolism; Butanoate metabolism; Pantothenate and CoA biosynthesis
